KDO(2)-lipid A biosynthesis in Gymnodinialimonas ceratoperidinii

Class: Glycolipid biosynthesis. Proteins placed by automatic annotation (unreviewed entries).

Other members. Genes: acpP (KYE46_13270, A0A8F6TVX8)
